# Purine metabolism - Acuticoccus sp. I52.16.1
KEGG pathway acut00230
Organism: Acuticoccus sp. I52.16.1 (Prokaryotes > Bacteria > Alphaproteobacteria > Acuticoccus)
The steps and any description are KEGG's general ones. This genome's genes are matched to them by orthology.
Class: Metabolism > Nucleotide metabolism

De novo purine biosynthesis, PRPP + glutamine => IMP (module M00048, complete in this genome):
1. 5-Phospho-alpha-D-ribose 1-diphosphate + L-Glutamine => 5-Phosphoribosylamine. 5-Phosphoribosylamine + Diphosphate + L-Glutamate <=> L-Glutamine + 5-Phospho-alpha-D-ribose 1-diphosphate + H2O (R01072, EC 2.4.2.14). Catalysed by amidophosphoribosyltransferase: purF (MRB58_18825).
2. 5-Phosphoribosylamine => 5'-Phosphoribosylglycinamide. ATP + 5-Phosphoribosylamine + Glycine <=> ADP + Orthophosphate + 5'-Phosphoribosylglycinamide (R04144, EC 6.3.4.13). Catalysed by phosphoribosylamine---glycine ligase: purD (MRB58_08685).
3. 5'-Phosphoribosylglycinamide => 5'-Phosphoribosyl-N-formylglycinamide. 10-Formyltetrahydrofolate + 5'-Phosphoribosylglycinamide <=> Tetrahydrofolate + 5'-Phosphoribosyl-N-formylglycinamide (R04325, EC 2.1.2.2). Catalysed by phosphoribosylglycinamide formyltransferase 1: purN (MRB58_00360).
4. 5'-Phosphoribosyl-N-formylglycinamide => 2-(Formamido)-N1-(5'-phosphoribosyl)acetamidine. ATP + 5'-Phosphoribosyl-N-formylglycinamide + L-Glutamine + H2O <=> ADP + Orthophosphate + 2-(Formamido)-N1-(5'-phosphoribosyl)acetamidine + L-Glutamate (R04463, EC 6.3.5.3). Catalysed by phosphoribosylformylglycinamidine synthase subunit PurS: purS (MRB58_22545); phosphoribosylformylglycinamidine synthase subunit PurQ / glutaminase: purQ (MRB58_22540); phosphoribosylformylglycinamidine synthase subunit PurL: purL (MRB58_21050).
5. 2-(Formamido)-N1-(5'-phosphoribosyl)acetamidine => Aminoimidazole ribotide. ATP + 2-(Formamido)-N1-(5'-phosphoribosyl)acetamidine <=> ADP + Orthophosphate + Aminoimidazole ribotide (R04208, EC 6.3.3.1). Catalysed by phosphoribosylformylglycinamidine cyclo-ligase: purM (MRB58_00355).
6. Aminoimidazole ribotide => 5-Carboxyamino-1-(5-phospho-D-ribosyl)imidazole. ATP + Aminoimidazole ribotide + HCO3- <=> ADP + Orthophosphate + 5-Carboxyamino-1-(5-phospho-D-ribosyl)imidazole (R07404, EC 6.3.4.18). Catalysed by 5-(carboxyamino)imidazole ribonucleotide synthase: MRB58_16050.
7. 5-Carboxyamino-1-(5-phospho-D-ribosyl)imidazole <=> 1-(5-Phospho-D-ribosyl)-5-amino-4-imidazolecarboxylate (R07405, EC 5.4.99.18). Catalysed by 5-(carboxyamino)imidazole ribonucleotide mutase: purE (MRB58_16055).
8. 1-(5-Phospho-D-ribosyl)-5-amino-4-imidazolecarboxylate <=> 1-(5'-Phosphoribosyl)-5-amino-4-(N-succinocarboxamide)-imidazole. ATP + 1-(5-Phospho-D-ribosyl)-5-amino-4-imidazolecarboxylate + L-Aspartate <=> ADP + Orthophosphate + 1-(5'-Phosphoribosyl)-5-amino-4-(N-succinocarboxamide)-imidazole (R04591, EC 6.3.2.6). Catalysed by phosphoribosylaminoimidazole-succinocarboxamide synthase: MRB58_22555.
9. 1-(5'-Phosphoribosyl)-5-amino-4-(N-succinocarboxamide)-imidazole <=> 1-(5'-Phosphoribosyl)-5-amino-4-imidazolecarboxamide. 1-(5'-Phosphoribosyl)-5-amino-4-(N-succinocarboxamide)-imidazole <=> Fumarate + 1-(5'-Phosphoribosyl)-5-amino-4-imidazolecarboxamide (R04559, EC 4.3.2.2). Catalysed by adenylosuccinate lyase: purB (MRB58_20640).
10. 1-(5'-Phosphoribosyl)-5-amino-4-imidazolecarboxamide => 1-(5'-Phosphoribosyl)-5-formamido-4-imidazolecarboxamide. 10-Formyltetrahydrofolate + 1-(5'-Phosphoribosyl)-5-amino-4-imidazolecarboxamide <=> Tetrahydrofolate + 1-(5'-Phosphoribosyl)-5-formamido-4-imidazolecarboxamide (R04560, EC 2.1.2.3). Catalysed by phosphoribosylaminoimidazolecarboxamide formyltransferase / IMP cyclohydrolase: purH (MRB58_04795).
11. 1-(5'-Phosphoribosyl)-5-formamido-4-imidazolecarboxamide <=> IMP. IMP + H2O <=> 1-(5'-Phosphoribosyl)-5-formamido-4-imidazolecarboxamide (R01127, EC 3.5.4.10). Catalysed by phosphoribosylaminoimidazolecarboxamide formyltransferase / IMP cyclohydrolase: purH.

Adenine ribonucleotide degradation, AMP => Urate (module M00958, complete in this genome):
1. AMP => IMP. Reaction R00181. No gene is listed for this step.
2. IMP => Inosine. IMP + H2O <=> Inosine + Orthophosphate (R01126, EC 3.1.3.5). Catalysed by 5'/3'-nucleotidase: surE (MRB58_19775).
3. From the substrate of step 1: AMP => Adenosine. AMP + H2O <=> Adenosine + Orthophosphate (R00183, EC 3.1.3.5). Catalysed by 5'/3'-nucleotidase: surE.
4. Adenosine => Inosine. Adenosine + H2O <=> Inosine + Ammonia (R01560, EC 3.5.4.4). Catalysed by purine-nucleoside/S-methyl-5'-thioadenosine phosphorylase / adenosine deaminase: pgeF (MRB58_18765).
5. Inosine <=> Hypoxanthine. Inosine + Orthophosphate <=> Hypoxanthine + alpha-D-Ribose 1-phosphate (R01863, EC 2.4.2.1). Catalysed by purine-nucleoside/S-methyl-5'-thioadenosine phosphorylase / adenosine deaminase: pgeF.
6. Hypoxanthine => Xanthine. Hypoxanthine + NAD+ + H2O <=> Xanthine + NADH + H+ (R01768, EC 1.17.1.4). Catalysed by xanthine dehydrogenase YagR molybdenum-binding subunit: MRB58_14575, MRB58_19050, MRB58_20050; xanthine dehydrogenase YagS FAD-binding subunit: MRB58_14580, MRB58_19045, MRB58_20055; xanthine dehydrogenase small subunit: xdhA (MRB58_16220); xanthine dehydrogenase large subunit: xdhB (MRB58_09170); xanthine dehydrogenase YagT iron-sulfur-binding subunit: paoA (MRB58_14585), MRB58_19040, MRB58_20060.
7. Xanthine => Urate. Xanthine + NAD+ + H2O <=> Urate + NADH + H+ (R02103, EC 1.17.1.4). Catalysed by xanthine dehydrogenase YagR molybdenum-binding subunit: MRB58_14575, MRB58_19050, MRB58_20050; xanthine dehydrogenase YagS FAD-binding subunit: MRB58_14580, MRB58_19045, MRB58_20055; xanthine dehydrogenase small subunit: xdhA; xanthine dehydrogenase large subunit: xdhB; xanthine dehydrogenase YagT iron-sulfur-binding subunit: paoA, MRB58_19040, MRB58_20060.

Guanine ribonucleotide biosynthesis, IMP => GDP,GTP (module M00050, complete in this genome):
1. IMP => Xanthosine 5'-phosphate. IMP + NAD+ + H2O <=> Xanthosine 5'-phosphate + NADH + H+ (R01130, EC 1.1.1.205). Catalysed by IMP dehydrogenase: guaB (MRB58_02390).
2. Xanthosine 5'-phosphate => GMP. ATP + Xanthosine 5'-phosphate + Ammonia <=> AMP + Diphosphate + GMP (R01230, EC 6.3.5.2). Catalysed by GMP synthase (glutamine-hydrolysing): MRB58_16440, guaA (MRB58_21950). Alternatively: ATP + Xanthosine 5'-phosphate + L-Glutamine + H2O <=> AMP + Diphosphate + GMP + L-Glutamate (R01231, EC 6.3.5.2). Catalysed by GMP synthase (glutamine-hydrolysing): MRB58_16440, guaA.
3. GMP <=> GDP. ATP + GMP <=> ADP + GDP (R00332, EC 2.7.4.8). Catalysed by guanylate kinase: gmk (MRB58_18910).
4. GDP <=> GTP. ATP + GDP <=> ADP + GTP (R00330, EC 2.7.4.6). Catalysed by nucleoside-diphosphate kinase: ndk (MRB58_04585).

Adenine ribonucleotide biosynthesis, IMP => ADP,ATP (module M00049, complete in this genome):
1. IMP => N6-(1,2-Dicarboxyethyl)-AMP. GTP + IMP + L-Aspartate <=> GDP + Orthophosphate + N6-(1,2-Dicarboxyethyl)-AMP (R01135, EC 6.3.4.4). Catalysed by adenylosuccinate synthase: MRB58_13750.
2. N6-(1,2-Dicarboxyethyl)-AMP => AMP. N6-(1,2-Dicarboxyethyl)-AMP <=> Fumarate + AMP (R01083, EC 4.3.2.2). Catalysed by adenylosuccinate lyase: purB.
3. AMP <=> ADP. ATP + AMP <=> 2 ADP (R00127, EC 2.7.4.3). Catalysed by adenylate kinase: MRB58_05115.
4. ADP <=> ATP. ATP + NDP <=> ADP + Nucleoside triphosphate (R00331, EC 2.7.4.6). Catalysed by nucleoside-diphosphate kinase: ndk.

Guanine ribonucleotide degradation, GMP => Urate (module M00959, complete in this genome):
1. GMP => Guanosine. GMP + H2O <=> Guanosine + Orthophosphate (R01227, EC 3.1.3.5). Catalysed by 5'/3'-nucleotidase: surE.
2. Guanosine <=> Guanine. Guanosine + Orthophosphate <=> Guanine + alpha-D-Ribose 1-phosphate (R02147, EC 2.4.2.1). Catalysed by purine-nucleoside/S-methyl-5'-thioadenosine phosphorylase / adenosine deaminase: pgeF.
3. Guanine => Xanthine. Guanine + H2O <=> Xanthine + Ammonia (R01676, EC 3.5.4.3). Catalysed by guanine deaminase: MRB58_09205.
4. Xanthine => Urate. Reaction R02103 (MRB58_14575, MRB58_19050, MRB58_20050, MRB58_14580, MRB58_19045, MRB58_20055, xdhA, xdhB, paoA, MRB58_19040, MRB58_20060), as in step 7 of module M00958.

Deoxyribonucleotide biosynthesis, ADP/GDP/CDP/UDP => dATP/dGTP/dCTP/dUTP (module M00053, partly present):
1. ADP => dADP. dADP + Thioredoxin disulfide + H2O <=> Thioredoxin + ADP (R02017, EC 1.17.4.1). Catalysed by ribonucleoside-diphosphate reductase alpha chain: MRB58_21600.
2. dADP <=> dATP. ATP + dADP <=> ADP + dATP (R01137, EC 2.7.4.6). Catalysed by nucleoside-diphosphate kinase: ndk.
3. New starting compound: GDP => dGDP. dGDP + Thioredoxin disulfide + H2O <=> GDP + Thioredoxin (R02019, EC 1.17.4.1). Catalysed by ribonucleoside-diphosphate reductase alpha chain: MRB58_21600.
4. dGDP <=> dGTP. ATP + dGDP <=> ADP + dGTP (R01857, EC 2.7.4.6). Catalysed by nucleoside-diphosphate kinase: ndk.
5. New starting compound: CDP => dCDP. dCDP + Thioredoxin disulfide + H2O <=> Thioredoxin + CDP (R02024, EC 1.17.4.1). Catalysed by ribonucleoside-diphosphate reductase alpha chain: MRB58_21600.
6. dCDP => dCTP. ATP + dCDP <=> ADP + dCTP (R02326, EC 2.7.4.6). Catalysed by nucleoside-diphosphate kinase: ndk.
7. New starting compound: UDP => dUDP. dUDP + Thioredoxin disulfide + H2O <=> Thioredoxin + UDP (R02018, EC 1.17.4.1). Catalysed by ribonucleoside-diphosphate reductase alpha chain: MRB58_21600.
8. dUDP => dUTP. ATP + dUDP <=> ADP + dUTP (R02331, EC 2.7.4.6). Catalysed by nucleoside-diphosphate kinase: ndk.

Purine degradation, xanthine => urea (module M00546, partly present):
1. Xanthine => Urate. Reaction R02103 (MRB58_14575, MRB58_19050, MRB58_20050, MRB58_14580, MRB58_19045, MRB58_20055, xdhA, xdhB, paoA, MRB58_19040, MRB58_20060), as in step 7 of module M00958.
2. Urate => 5-Hydroxyisourate. Urate + NADH + H+ + Oxygen <=> 5-Hydroxyisourate + NAD+ + H2O (R09514, EC 1.14.13.113). Catalysed by FAD-dependent urate hydroxylase: MRB58_20815.
3. 5-Hydroxyisourate => 5-Hydroxy-2-oxo-4-ureido-2,5-dihydro-1H-imidazole-5-carboxylate. 5-Hydroxyisourate + H2O <=> 5-Hydroxy-2-oxo-4-ureido-2,5-dihydro-1H-imidazole-5-carboxylate (R06601, EC 3.5.2.17). Catalysed by 5-hydroxyisourate hydrolase: uraH (MRB58_16225).
4. 5-Hydroxy-2-oxo-4-ureido-2,5-dihydro-1H-imidazole-5-carboxylate => (S)-Allantoin. Reaction R06604. No gene is listed for this step.
5. (S)-Allantoin <=> Allantoate. (S)-Allantoin + H2O <=> Allantoate (R02425, EC 3.5.2.5). Catalysed by allantoinase: MRB58_01305.
6. Allantoate <=> Urea. Reaction R02422. No gene is listed for this step.

Further reactions:
  D-Ribose 5-phosphate => 5-Phospho-alpha-D-ribose 1-diphosphate. ATP + D-Ribose 5-phosphate <=> AMP + 5-Phospho-alpha-D-ribose 1-diphosphate (R01049, EC 2.7.6.1). Catalysed by ribose-phosphate pyrophosphokinase: MRB58_18750.
  1-(5'-Phosphoribosyl)-5-amino-4-imidazolecarboxamide <=> 5-Amino-4-imidazolecarboxyamide. 1-(5'-Phosphoribosyl)-5-amino-4-imidazolecarboxamide + Diphosphate <=> 5-Amino-4-imidazolecarboxyamide + 5-Phospho-alpha-D-ribose 1-diphosphate (R04378, EC 2.4.2.7). Catalysed by adenine phosphoribosyltransferase: MRB58_02850.
  dAMP <=> dADP. ATP + dAMP <=> ADP + dADP (R01547, EC 2.7.4.3). Catalysed by adenylate kinase: MRB58_05115.
  dAMP <=> Deoxyadenosine. dAMP + H2O <=> Deoxyadenosine + Orthophosphate (R02088, EC 3.1.3.5, 3.1.3.89). Catalysed by 5'/3'-nucleotidase: surE; 5'-nucleotidase: MRB58_06585.
  AMP <=> Adenine. AMP + Diphosphate <=> Adenine + 5-Phospho-alpha-D-ribose 1-diphosphate (R00190, EC 2.4.2.7). Catalysed by adenine phosphoribosyltransferase: MRB58_02850.
  Adenosine <=> Adenine. Adenosine + Orthophosphate <=> Adenine + alpha-D-Ribose 1-phosphate (R01561, EC 2.4.2.1). Catalysed by purine-nucleoside/S-methyl-5'-thioadenosine phosphorylase / adenosine deaminase: pgeF.
  Xanthine => Xanthosine 5'-phosphate. Xanthosine 5'-phosphate + Diphosphate <=> Xanthine + 5-Phospho-alpha-D-ribose 1-diphosphate (R02142, EC 2.4.2.22). Catalysed by xanthine phosphoribosyltransferase: gpt (MRB58_18565).
  Xanthosine 5'-phosphate => Xanthosine. Xanthosine 5'-phosphate + H2O <=> Xanthosine + Orthophosphate (R02719, EC 3.1.3.5). Catalysed by 5'/3'-nucleotidase: surE.
  (S)-Allantoin <=> (R)(-)-Allantoin (R03925, EC 5.1.99.3). Catalysed by allantoin racemase: MRB58_09945, MRB58_24265.
  Allantoate => (S)-Ureidoglycine. Allantoate + H2O <=> (S)-Ureidoglycine + Ammonia + CO2 (R02423, EC 3.5.3.9). Catalysed by allantoate deiminase: MRB58_19585.
  (S)-Ureidoglycolate <=> Urea + Glyoxylate. (S)-Ureidoglycolate <=> Glyoxylate + Urea (R00776, EC 4.3.2.3). Catalysed by ureidoglycolate lyase: MRB58_01310.
  Urea => HCO3- + Ammonia. Urea + 2 H2O <=> HCO3- + 2 Ammonia (R13420, EC 3.5.1.5). Catalysed by urease subunit alpha: ureC (MRB58_20420), ureC (MRB58_22865); urease subunit beta: MRB58_17215; urease subunit gamma: MRB58_17205; urease subunit gamma/beta: MRB58_20425.
  ATP => AMP. ATP + H2O <=> AMP + Diphosphate (R00087, EC 3.6.1.9). Catalysed by nucleoside triphosphate diphosphatase: mazG (MRB58_22660).
  ATP => 3',5'-Cyclic AMP. ATP <=> 3',5'-Cyclic AMP + Diphosphate (R00089, EC 4.6.1.1). Catalysed by adenylate cyclase: MRB58_14560, MRB58_14565, MRB58_15260, MRB58_15265, MRB58_19340, MRB58_19900, MRB58_20595.
  3',5'-Cyclic AMP => AMP. 3',5'-Cyclic AMP + H2O <=> AMP (R00191, EC 3.1.4.53). Catalysed by 3',5'-cyclic-AMP phosphodiesterase: MRB58_00480.
  Guanine => GMP. GMP + Diphosphate <=> Guanine + 5-Phospho-alpha-D-ribose 1-diphosphate (R01229, EC 2.4.2.22). Catalysed by xanthine phosphoribosyltransferase: gpt.
  dGTP => dGMP. dGTP + H2O <=> dGMP + Diphosphate (R01855, EC 3.6.1.-). Catalysed by XTP/dITP diphosphohydrolase: rdgB (MRB58_10180).
  dGMP <=> Deoxyguanosine. dGMP + H2O <=> Deoxyguanosine + Orthophosphate (R01968, EC 3.1.3.5, 3.1.3.89). Catalysed by 5'/3'-nucleotidase: surE; 5'-nucleotidase: MRB58_06585.
  dGMP <=> dGDP. ATP + dGMP <=> ADP + dGDP (R02090, EC 2.7.4.8). Catalysed by guanylate kinase: gmk.
  N6-Succino-2-amino-2'-deoxyadenylate => dZMP. N6-Succino-2-amino-2'-deoxyadenylate <=> dZMP + Fumarate (R12851, EC 4.3.2.2). Catalysed by adenylosuccinate lyase: purB.
  dZMP => dZDP. dZMP + ATP <=> dZDP + ADP (R12852, EC 2.7.4.8). Catalysed by guanylate kinase: gmk.
  dZDP => dZTP. dZDP + ATP <=> dZTP + ADP (R12853, EC 2.7.4.6). Catalysed by nucleoside-diphosphate kinase: ndk.
  dGTP => Deoxyguanosine. dGTP + H2O <=> Deoxyguanosine + Triphosphate (R01856, EC 3.1.5.1). Catalysed by dGTPase: MRB58_22400.
  GTP => GMP. GTP + H2O <=> GMP + Diphosphate (R00426, EC 3.6.1.9). Catalysed by nucleoside triphosphate diphosphatase: mazG.
  GTP => Guanosine 3'-diphosphate 5'-triphosphate. ATP + GTP <=> AMP + Guanosine 3'-diphosphate 5'-triphosphate (R00429, EC 2.7.6.5). Catalysed by GTP diphosphokinase / guanosine-3',5'-bis(diphosphate) 3'-diphosphatase: MRB58_17810.
  Guanosine 3'-diphosphate 5'-triphosphate <=> Guanosine 3',5'-bis(diphosphate). Guanosine 3'-diphosphate 5'-triphosphate + H2O <=> Guanosine 3',5'-bis(diphosphate) + Orthophosphate (R03409, EC 3.6.1.11, 3.6.1.40). Catalysed by exopolyphosphatase / guanosine-5'-triphosphate,3'-diphosphate pyrophosphatase: MRB58_00340, MRB58_14290.
  Guanosine 3',5'-bis(diphosphate) <=> GDP. Guanosine 3',5'-bis(diphosphate) + H2O <=> GDP + Diphosphate (R00336, EC 3.1.7.2). Catalysed by GTP diphosphokinase / guanosine-3',5'-bis(diphosphate) 3'-diphosphatase: MRB58_17810.
  GTP => 3',5'-Cyclic GMP. GTP <=> 3',5'-Cyclic GMP + Diphosphate (R00434, EC 4.6.1.1). Catalysed by adenylate cyclase: MRB58_14560, MRB58_14565, MRB58_15260, MRB58_15265, MRB58_19340, MRB58_19900, MRB58_20595.
  IDP <=> ITP. ATP + IDP <=> ADP + ITP (R00722, EC 2.7.4.6). Catalysed by nucleoside-diphosphate kinase: ndk.
  ITP => IMP. ITP + H2O <=> IMP + Diphosphate (R00720, EC 3.6.1.66). Catalysed by XTP/dITP diphosphohydrolase: rdgB; nucleoside triphosphate diphosphatase: mazG.
  alpha-D-Ribose 1-phosphate <=> D-Ribose 5-phosphate (R01057, EC 5.4.2.2). Catalysed by phosphomannomutase / phosphoglucomutase: MRB58_03475.
  XTP => Xanthosine 5'-phosphate. XTP + H2O <=> Xanthosine 5'-phosphate + Diphosphate (R02720, EC 3.6.1.66). Catalysed by XTP/dITP diphosphohydrolase: rdgB.
  dIDP <=> dITP. ATP + dIDP <=> ADP + dITP (R03530, EC 2.7.4.6). Catalysed by nucleoside-diphosphate kinase: ndk.
  dITP => 2'-Deoxyinosine 5'-phosphate. dITP + H2O <=> 2'-Deoxyinosine 5'-phosphate + Diphosphate (R03531, EC 3.6.1.66). Catalysed by XTP/dITP diphosphohydrolase: rdgB.
  2',3'-Cyclic AMP => 3'-AMP. 2',3'-Cyclic AMP + H2O <=> 3'-AMP (R03537, EC 3.1.4.16). Catalysed by 2',3'-cyclic-nucleotide 2'-phosphodiesterase: MRB58_08465.
  3'-AMP => Adenosine. 3'-AMP + H2O <=> Adenosine + Orthophosphate (R01562, EC 3.1.3.6). Catalysed by 5'/3'-nucleotidase: surE.
  2',3'-Cyclic GMP => Guanosine 3'-phosphate. 2',3'-Cyclic GMP + H2O <=> Guanosine 3'-phosphate (R05135, EC 3.1.4.16). Catalysed by 2',3'-cyclic-nucleotide 2'-phosphodiesterase: MRB58_08465.
  Guanosine 3'-phosphate => Guanosine. Guanosine 3'-phosphate + H2O <=> Guanosine + Orthophosphate (R02148, EC 3.1.3.6). Catalysed by 5'/3'-nucleotidase: surE.
  Sulfate => Adenylyl sulfate. ATP + Sulfate <=> Diphosphate + Adenylyl sulfate (R00529, EC 2.7.7.4). Catalysed by bifunctional enzyme CysN/CysC: cysN (MRB58_09260); sulfate adenylyltransferase subunit 2: cysD (MRB58_09255).
  Adenylyl sulfate => 3'-Phosphoadenylyl sulfate. ATP + Adenylyl sulfate <=> ADP + 3'-Phosphoadenylyl sulfate (R00509, EC 2.7.1.25). Catalysed by bifunctional enzyme CysN/CysC: cysN.

Modules complete in this genome:
  De novo purine biosynthesis, PRPP + glutamine => IMP (M00048)
  Adenine ribonucleotide biosynthesis, IMP => ADP,ATP (M00049)
  Guanine ribonucleotide biosynthesis, IMP => GDP,GTP (M00050)
  PRPP biosynthesis, ribose-5P => PRPP (M00005)
  Guanine ribonucleotide degradation, GMP => Urate (M00959)
  Adenine ribonucleotide degradation, AMP => Urate (M00958)
